A KEGG organism pathway
Organism: Corynebacterium halotolerans (Prokaryotes > Bacteria > Actinomycetota > Corynebacterium)
Genes are placed on KEGG's reference pathway by orthology. The organism may not use every step.

Reactions
  Trinitrotoluene => 4-Hydroxylamino-2,6-dinitrotoluene. Trinitrotoluene + 2 NADPH + 2 H+ <=> 4-Hydroxylamino-2,6-dinitrotoluene + 2 NADP+ + H2O (R08014, EC 1.-.-.-). Catalysed by N-ethylmaleimide reductase: A605_02150, A605_05100.
  Trinitrotoluene => 4-Hydroxylamino-2,6-dinitrotoluene. Trinitrotoluene + 2 NADH + 2 H+ <=> 4-Hydroxylamino-2,6-dinitrotoluene + 2 NAD+ + H2O (R08017, EC 1.-.-.-). Catalysed by N-ethylmaleimide reductase: A605_02150, A605_05100.
  Trinitrotoluene => 2-Hydroxylamino-4,6-dinitrotoluene. Trinitrotoluene + 2 NADH + 2 H+ <=> 2-Hydroxylamino-4,6-dinitrotoluene + 2 NAD+ + H2O (R08042, EC 1.-.-.-). Catalysed by N-ethylmaleimide reductase: A605_02150, A605_05100.

This pathway is Nitrotoluene degradation - Corynebacterium halotolerans.
KEGG pathway chn00633
Class: Metabolism > Xenobiotics biodegradation and metabolism
